NAD(+) biosynthesis in Thermocrinis minervae

Class: Cofactor biosynthesis. Proteins placed by automatic annotation (unreviewed entries).

Sub-pathway: iminoaspartate from L-aspartate (oxidase route)
Step 1 of 1: L-aspartate oxidase (EC 1.4.3.16). Genes: SAMN05444391_1016 (A0A1M6SFP7)
  L-aspartate + O2 = iminosuccinate + H2O2 [RHEA:25876]

Sub-pathway: nicotinate D-ribonucleotide from nicotinate
Step 1 of 1: nicotinate phosphoribosyltransferase (EC 6.3.4.21). Genes: SAMN05444391_0777 (A0A1M6RVD2)
  5-phospho-alpha-D-ribose 1-diphosphate + nicotinate + ATP + H2O = nicotinate beta-D-ribonucleotide + ADP + phosphate + diphosphate [RHEA:36163]

Sub-pathway: quinolinate from iminoaspartate
Step 1 of 1: quinolinate synthase (EC 2.5.1.72). Genes: nadA (SAMN05444391_1119, A0A1M6SQ03)
  iminosuccinate + dihydroxyacetone phosphate = quinolinate + phosphate + 2 H2O + H(+) [RHEA:25888]

Sub-pathway: nicotinate D-ribonucleotide from quinolinate
Step 1 of 1: nicotinate-nucleotide diphosphorylase (carboxylating) (EC 2.4.2.19). Genes: SAMN05444391_0948 (A0A1M6SAZ1)
  nicotinate beta-D-ribonucleotide + CO2 + diphosphate = quinolinate + 5-phospho-alpha-D-ribose 1-diphosphate + 2 H(+) [RHEA:12733]

Sub-pathway: deamido-NAD(+) from nicotinate D-ribonucleotide
Step 1 of 1: nicotinate-nucleotide adenylyltransferase (EC 2.7.7.18). Genes: nadD (SAMN05444391_0563, A0A1M6R9U2)
  nicotinate beta-D-ribonucleotide + ATP + H(+) = deamido-NAD(+) + diphosphate [RHEA:22860]

Sub-pathway: NAD(+) from deamido-NAD(+) (L-Gln route)
Step 1 of 1: NAD(+) synthase (glutamine-hydrolyzing) (EC 6.3.5.1). Genes: nadE (SAMN05444391_0725, A0A1M6RPW6)
  deamido-NAD(+) + L-glutamine + ATP + H2O = L-glutamate + AMP + diphosphate + NAD(+) + H(+) [RHEA:24384]
